Carbapenem biosynthesis - Mariniblastus fucicola
KEGG pathway mff00332
Organism: Mariniblastus fucicola (Prokaryotes > Bacteria > Planctomycetota > Mariniblastus)
Derived from the reference map by orthology, which does not show that the pathway is active here.
Class: Metabolism > Biosynthesis of other secondary metabolites

## Reactions
- L-Glutamate => L-Glutamyl 5-phosphate. ATP + L-Glutamate <=> ADP + L-Glutamyl 5-phosphate (R00239, EC 2.7.2.11). Catalysed by glutamate 5-kinase: proB (MFFC18_30700).
- L-Glutamyl 5-phosphate => L-Glutamate 5-semialdehyde. L-Glutamate 5-semialdehyde + Orthophosphate + NADP+ <=> L-Glutamyl 5-phosphate + NADPH + H+ (R03313, EC 1.2.1.41). Catalysed by glutamate-5-semialdehyde dehydrogenase: proA (MFFC18_27530).
